Bacteriochlorophyll biosynthesis (light-independent) in Thioflavicoccus mobilis 8321

Class: Porphyrin-containing compound metabolism. Proteins placed by automatic annotation (unreviewed entries).

Member: ferredoxin:protochlorophyllide reductase (ATP-dependent) (EC 1.3.7.7). Genes: bchL (Thimo_3022, L0GY71), bchN (Thimo_3025, L0H0G4), bchB (Thimo_3024, L0H237)
  chlorophyllide a + oxidized 2[4Fe-4S]-[ferredoxin] + 2 ADP + 2 phosphate = protochlorophyllide a + reduced 2[4Fe-4S]-[ferredoxin] + 2 ATP + 2 H2O [RHEA:28202]
